MapMan bin: Enzyme classification > EC_1 oxidoreductases > EC_1.4 oxidoreductase acting on CH-NH2 group of donor
Species: Actinidia chinensis
Database: MapMan bin assignment (PLAZA 5.0)
Identifier: 50.1.4
Parent bin: Enzyme classification > EC_1 oxidoreductases

Genes assigned to this bin (10):
Actinidia02094 Actinidia14715 Actinidia15087 Actinidia18185 Actinidia18187 Actinidia18188 Actinidia19125 Actinidia24591 Actinidia25111 Actinidia30803
